Pathway: ABC transporters - Streptomyces solicamelliae
KEGG pathway ssoc02010
Organism: Streptomyces solicamelliae (Prokaryotes > Bacteria > Actinomycetota > Streptomyces)
The steps and any description are KEGG's general ones. This genome's genes are matched to them by orthology.
Class: Environmental Information Processing > Membrane transport

The ATP-binding cassette (ABC) transporters form one of the largest known protein families, and are widespread in bacteria, archaea, and eukaryotes. They couple ATP hydrolysis to active transport of a wide variety of substrates such as ions, sugars, lipids, sterols, peptides, proteins, and drugs. The structure of a prokaryotic ABC transporter usually consists of three components; typically two integral membrane proteins each having six transmembrane segments, two peripheral proteins that bind and hydrolyze ATP, and a periplasmic (or lipoprotein) substrate-binding protein. Many of the genes for the three components form operons as in fact observed in many bacterial and archaeal genomes. On the other hand, in a typical eukaryotic ABC transporter, the membrane spanning protein and the ATP-binding protein are fused, forming a multi-domain protein with the membrane-spanning domain (MSD) and the nucleotide-binding domain (NBD).

Interactions and regulation (reference wiring, genes placed by orthology):
Orthophosphate is linked to the complex of pstB + pstA + pstC + pstS (relation type not given).
Teichoic acid is linked to the complex of ABZO31_12530 [tagH]/ABZO31_28005 [tagH] + ABZO31_12525 [tagG]/ABZO31_28000 [tagG] (relation type not given).
Alkanesulfonate is linked to the complex of ABZO31_25615 [ssuB] group (ABZO31_25615 [ssuB], ABZO31_26255 [ssuB], ABZO31_29765 [ssuB], ABZO31_31800 [ssuB]) + ABZO31_26250 [ssuC]/ABZO31_29770 [ssuC]/ABZO31_31795 [ssuC] + ABZO31_26260 [ssuA]/ABZO31_29775 [ssuA]/ABZO31_31805 [ssuA] (relation type not given).
Hemine is linked to the complex of ABZO31_26905 [hrtA] + ABZO31_26900 [hrtB] (relation type not given).
Oleandomycin is linked to the complex of ABZO31_09025 [oleC4]/ABZO31_29120 [oleC4] + ABZO31_09030 [oleC5]/ABZO31_29125 [oleC5] (relation type not given).
Spermidine/Putrescine is linked to the complex of ABZO31_24510 [potA] + ABZO31_24515 [potB] + ABZO31_24520 [potC] + ABZO31_24505 [potD] (relation type not given).
Thiamine is linked to the complex of ABZO31_24425 [thiQ] + ABZO31_24420 [thiP] + ABZO31_24415 [thiB] (relation type not given).
Fe3+ is linked to the complex of ABZO31_25665 [afuC] + ABZO31_25660 [afuB] + ABZO31_25655 [afuA] (relation type not given).
Molybdate is linked to the complex of ABZO31_29870 [modC]/ABZO31_29945 [modC] + ABZO31_29940 [modB] + modA (relation type not given).
L-Glutamate is linked to the complex of ABZO31_25030 [gluA]/ABZO31_30500 [gluA] + ABZO31_25015 [gluD]/ABZO31_30515 [gluD] + ABZO31_25020 [gluC]/ABZO31_30510 [gluC] + ABZO31_25025 [gluB]/ABZO31_30505 [gluB] (relation type not given).
Lipoprotein is linked to ABZO31_11080 [lolD]/ABZO31_29960 [lolD] (relation type not given).
Maltose/Maltodextrin is linked to ugpC (relation type not given).
Betaine/Choline/L-Proline is linked to the complex of ABZO31_05615 [proV] + ABZO31_05610 [proW] (relation type not given).
Betaine/Choline/L-Proline is linked to the complex of ABZO31_18525 [opuA] + ABZO31_18530 [opuBD]/ABZO31_18535 [opuBD] + ABZO31_18540 [opuC] (relation type not given).
Galactose oligosaccharide/Cyclomaltodextrin/Maltodextrin is linked to the complex of ugpC + ABZO31_08885 [ganQ] + ABZO31_08890 [ganP] + ABZO31_08895 [cycB] (relation type not given).
L-Valine/L-Leucine/L-Isoleucine is linked to the complex of ABZO31_06395 [livF]/ABZO31_07580 [livF]/ABZO31_27245 [livF] + ABZO31_07575 [livG]/ABZO31_27255 [livG]/ABZO31_27520 [livG] + ABZO31_07570 [livM]/ABZO31_27265 [livM] + ABZO31_07565 [livH]/ABZO31_27260 [livH] + ABZO31_07560 [livK]/ABZO31_14235 [livK]/ABZO31_27530 [livK] (relation type not given).
Melibiose/Raffinose/Isomaltotriose is linked to ugpC (relation type not given).
Mannitol/D-Sorbitol is linked to ugpC (relation type not given).
D-Methionine is linked to the complex of ABZO31_05330 [metN] + ABZO31_05325 [metI] + ABZO31_05320 [metQ] (relation type not given).
Sucrose/Maltose/alpha,alpha-Trehalose is linked to the complex of ABZO31_12505 [aglE]/ABZO31_33860 [aglE] + ugpC + ABZO31_12515 [aglG]/ABZO31_33870 [aglG] + ABZO31_12510 [aglF]/ABZO31_33865 [aglF] (relation type not given).
Oligopeptide is linked to the complex of ABZO31_21870 [oppF]/ABZO31_21895 [oppF] + ABZO31_21865 [oppD]/ABZO31_21890 [oppD] + ABZO31_21860 [oppC]/ABZO31_21885 [oppC] + ABZO31_21855 [oppB]/ABZO31_21880 [oppB] + ABZO31_21850 [oppA]/ABZO31_21875 [oppA] (relation type not given).
alpha,alpha-Trehalose/Maltose is linked to ABZO31_33850 [thuE] (relation type not given).
N-Acetyl-D-glucosamine is linked to the complex of ABZO31_25895 [ngcG] + ABZO31_25890 [ngcF] + ngcE (relation type not given).
Cellobiose is linked to the complex of ugpC + ABZO31_02305 [cebG]/ABZO31_11845 [cebG]/ABZO31_32955 [cebG] + ABZO31_02300 [cebF]/ABZO31_32960 [cebF] + ABZO31_02295 [cebE]/ABZO31_11835 [cebE]/ABZO31_32965 [cebE] (relation type not given).
Chitobiose is linked to the complex of ABZO31_32785 [chiG] + ABZO31_32790 [chiF] + ABZO31_32795 [chiE] (relation type not given).
alpha-1,5-L-Arabinobiose/alpha-1,5-L-Arabinotriose/alpha-1,5-L-Arabinotetraose is linked to ugpC (relation type not given).
Chitobiose is linked to the complex of ABZO31_12360 [dasC]/ABZO31_22495 [dasC] + ABZO31_12365 [dasB]/ABZO31_22490 [dasB] + ABZO31_12370 [dasA]/ABZO31_22485 [dasA]/ABZO31_30285 [dasA] + ugpC (relation type not given).
Coelichelin/Fe-enterobactin is linked to the complex of ABZO31_11750 [desE] group (ABZO31_11750 [desE], ABZO31_18950 [desE], ABZO31_09260 [fagD], ABZO31_31960 [fagD]) + ABZO31_06580 [fepD]/ABZO31_31990 [fepD] + ABZO31_06570 [fepC]/ABZO31_14705 [fepC]/ABZO31_32000 [fepC] + ABZO31_06575 [fepG]/ABZO31_31995 [fepG] (relation type not given).
Fe(III)hydroxamate is linked to the complex of ABZO31_31935 [fhuD] + ABZO31_31940 [fhuB] + ABZO31_31930 [fhuC] (relation type not given).
D-Glucose/D-Mannose is linked to ugpC (relation type not given).
Adenosine/Inosine/Uridine is linked to the complex of ABZO31_20655 [bmpA] + ABZO31_20670 [nupC] + ABZO31_20660 [nupA] + ABZO31_20665 [nupB] (relation type not given).
Zinc cation is linked to the complex of ABZO31_10255 [znuC] + ABZO31_10260 [znuB] + ABZO31_10250 [znuA] (relation type not given).
D-Xylose is linked to the complex of ABZO31_25910 [xylG]/ABZO31_29560 [xylG] + ABZO31_25915 [xylH]/ABZO31_29555 [xylH] + ABZO31_25905 [xylF]/ABZO31_29565 [xylF] (relation type not given).
D-Galactofuranose is linked to the complex of ABZO31_31860 [ytfQ] + ABZO31_31865 [ytfR] + yjfF/ABZO31_31870 [ytfT] (relation type not given).
Cobalt ion is linked to the complex of cbiQ + ABZO31_02435 [cbiM]/ABZO31_13495 [cbiM] + ABZO31_02450 [cbiO]/ABZO31_13485 [cbiO] + ABZO31_02440 [cbiN] (relation type not given).
Nickel is linked to the complex of cbiQ + ABZO31_02435 [cbiM]/ABZO31_13495 [cbiM] + ABZO31_02450 [cbiO]/ABZO31_13485 [cbiO] (relation type not given).
Biotin is linked to ABZO31_10870 [bioY] (relation type not given).
Biotin is linked to the complex of ABZO31_09495 [ecfT] + ABZO31_10870 [bioY] (relation type not given).

Genes:
ABZO31_26260: aliphatic sulfonate ABC transporter substrate-binding protein [K15553]
ABZO31_29775: ABC transporter substrate-binding protein [K15553]
ABZO31_31805: aliphatic sulfonate ABC transporter substrate-binding protein [K15553]
ABZO31_26250: ABC transporter permease subunit [K15554]
ABZO31_29770: ABC transporter permease [K15554]
ABZO31_31795: ABC transporter permease subunit [K15554]
ABZO31_25615: ATP-binding cassette domain-containing protein [K15555; EC 7.6.2.14]
ABZO31_26255: ABC transporter ATP-binding protein [K15555; EC 7.6.2.14]
ABZO31_29765: ABC transporter ATP-binding protein [K15555; EC 7.6.2.14]
ABZO31_31800: ABC transporter ATP-binding protein [K15555; EC 7.6.2.14]
modA (ABZO31_29875): (GenBank) molybdate ABC transporter substrate-binding protein [K02020]
modA (ABZO31_29935): (GenBank) molybdate ABC transporter substrate-binding protein [K02020]
ABZO31_29870: ABC transporter permease [K02017; EC 7.3.2.5]
ABZO31_29940: ABC transporter permease [K02018]
ABZO31_29945: ABC transporter ATP-binding protein [K02017; EC 7.3.2.5]
ABZO31_25655: iron ABC transporter substrate-binding protein [K02012]
ABZO31_25660: iron ABC transporter permease [K02011]
ABZO31_25665: ABC transporter ATP-binding protein [K02010; EC 7.2.2.7]
ABZO31_24415: thiamine ABC transporter substrate-binding protein [K02064]
ABZO31_24420: iron ABC transporter permease [K02063]
ABZO31_24425: ABC transporter ATP-binding protein [K02062; EC 7.6.2.15]
ABZO31_24505: spermidine/putrescine ABC transporter substrate-binding protein [K11069]
ABZO31_24520: ABC transporter permease [K11070]
ABZO31_24515: ABC transporter permease [K11071]
ABZO31_24510: ABC transporter ATP-binding protein [K11072; EC 7.6.2.11]
ABZO31_05610: ABC transporter permease/substrate binding protein [K02001]
ABZO31_05615: glycine betaine/L-proline ABC transporter ATP-binding protein [K02000; EC 7.6.2.9]
ABZO31_18540: ABC transporter substrate-binding protein [K05845]
ABZO31_18530: ABC transporter permease [K05846]
ABZO31_18535: ABC transporter permease [K05846]
ABZO31_18525: ATP-binding cassette domain-containing protein [K05847; EC 7.6.2.9]
ugpC (ABZO31_15135): (GenBank) sn-glycerol-3-phosphate ABC transporter ATP-binding protein UgpC [K10112; EC 7.5.2.-]
ABZO31_08895: extracellular solute-binding protein [K15770]
ABZO31_08890: sugar ABC transporter permease [K15771]
ABZO31_08885: carbohydrate ABC transporter permease [K15772]
ABZO31_12505: ABC transporter substrate-binding protein [K10232]
ABZO31_33860: ABC transporter substrate-binding protein [K10232]
ABZO31_12510: sugar ABC transporter permease [K10233]
ABZO31_33865: ABC transporter permease subunit [K10233]
ABZO31_12515: carbohydrate ABC transporter permease [K10234]
ABZO31_33870: carbohydrate ABC transporter permease [K10234]
ABZO31_33850: ABC transporter substrate-binding protein [K10236]
ngcE (ABZO31_25885): (GenBank) N-acetylglucosamine/diacetylchitobiose ABC transporter substrate-binding protein [K10200]
ABZO31_25890: sugar ABC transporter permease [K10201]
ABZO31_25895: carbohydrate ABC transporter permease [K10202]
ABZO31_02295: extracellular solute-binding protein [K10240]
ABZO31_11835: extracellular solute-binding protein [K10240]
ABZO31_32965: extracellular solute-binding protein [K10240]
ABZO31_02300: sugar ABC transporter permease [K10241]
ABZO31_32960: sugar ABC transporter permease [K10241]
ABZO31_02305: carbohydrate ABC transporter permease [K10242]
ABZO31_11845: carbohydrate ABC transporter permease [K10242]
ABZO31_32955: carbohydrate ABC transporter permease [K10242]
ABZO31_12370: extracellular solute-binding protein [K17329]
ABZO31_22485: extracellular solute-binding protein [K17329]
ABZO31_30285: extracellular solute-binding protein [K17329]
ABZO31_12365: sugar ABC transporter permease [K17330]
ABZO31_22490: sugar ABC transporter permease [K17330]
ABZO31_12360: carbohydrate ABC transporter permease [K17331]
ABZO31_22495: carbohydrate ABC transporter permease [K17331]
ABZO31_32795: sugar ABC transporter substrate-binding protein [K17244]
ABZO31_32790: sugar ABC transporter permease [K17245]
ABZO31_32785: carbohydrate ABC transporter permease [K17246]
chvE (ABZO31_31890): (GenBank) multiple monosaccharide ABC transporter substrate-binding protein [K10546]
mmsB (ABZO31_31880): (GenBank) multiple monosaccharide ABC transporter permease [K10547]
mmsA (ABZO31_31885): (GenBank) multiple monosaccharide ABC transporter ATP-binding protein [K10548; EC 7.5.2.-]
ABZO31_20655: BMP family ABC transporter substrate-binding protein [K07335]
ABZO31_20665: ABC transporter permease [K23535]
ABZO31_20670: ABC transporter permease [K23536]
ABZO31_20660: ABC transporter ATP-binding protein [K23537]
ABZO31_31860: ABC transporter substrate-binding protein [K23508]
ABZO31_31870: ABC transporter permease [K23509]
yjfF (ABZO31_31875): (GenBank) galactofuranose ABC transporter, permease protein YjfF [K23509]
ABZO31_31865: sugar ABC transporter ATP-binding protein [K10820; EC 7.5.2.9]
ABZO31_25905: substrate-binding domain-containing protein [K10543]
ABZO31_29565: substrate-binding domain-containing protein [K10543]
ABZO31_25915: sugar ABC transporter permease [K10544]
ABZO31_29555: sugar ABC transporter permease [K10544]
ABZO31_25910: ATP-binding cassette domain-containing protein [K10545; EC 7.5.2.10]
ABZO31_29560: ATP-binding cassette domain-containing protein [K10545; EC 7.5.2.10]
pstS (ABZO31_01190): (GenBank) phosphate ABC transporter substrate-binding protein PstS [K02040]
pstS (ABZO31_15465): (GenBank) phosphate ABC transporter substrate-binding protein PstS [K02040]
pstC (ABZO31_15470): (GenBank) phosphate ABC transporter permease subunit PstC [K02037]
pstA (ABZO31_15475): (GenBank) phosphate ABC transporter permease PstA [K02038]
pstB (ABZO31_15480): (GenBank) phosphate ABC transporter ATP-binding protein PstB [K02036; EC 7.3.2.1]
ABZO31_25025: glutamate ABC transporter substrate-binding protein [K10005]
ABZO31_30505: glutamate ABC transporter substrate-binding protein [K10005]
ABZO31_25020: amino acid ABC transporter permease [K10006]
ABZO31_30510: amino acid ABC transporter permease [K10006]
ABZO31_25015: amino acid ABC transporter permease [K10007]
ABZO31_30515: amino acid ABC transporter permease [K10007]
ABZO31_25030: amino acid ABC transporter ATP-binding protein [K10008; EC 7.4.2.1]
ABZO31_30500: amino acid ABC transporter ATP-binding protein [K10008; EC 7.4.2.1]
ABZO31_07560: branched-chain amino acid ABC transporter substrate-binding protein [K01999]
ABZO31_14235: ABC transporter substrate-binding protein [K01999]
ABZO31_27530: ABC transporter substrate-binding protein [K01999]
ABZO31_07565: branched-chain amino acid ABC transporter permease [K01997]
ABZO31_27260: branched-chain amino acid ABC transporter permease [K01997]
ABZO31_07570: branched-chain amino acid ABC transporter permease [K01998]
ABZO31_27265: branched-chain amino acid ABC transporter permease [K01998]
ABZO31_07575: ATP-binding cassette domain-containing protein [K01995]
ABZO31_27255: ABC transporter ATP-binding protein [K01995]
ABZO31_27520: ABC transporter ATP-binding protein [K01995]
ABZO31_06395: ATP-binding cassette domain-containing protein [K01996]
ABZO31_07580: ABC transporter ATP-binding protein [K01996]
ABZO31_27245: ABC transporter ATP-binding protein [K01996]
ABZO31_05320: MetQ/NlpA family ABC transporter substrate-binding protein [K02073]
ABZO31_05325: methionine ABC transporter permease [K02072]
ABZO31_05330: ATP-binding cassette domain-containing protein [K02071]
ABZO31_21850: ABC transporter substrate-binding protein [K15580]
ABZO31_21875: ABC transporter substrate-binding protein [K15580]
ABZO31_21855: ABC transporter permease [K15581]
ABZO31_21880: ABC transporter permease [K15581]
ABZO31_21860: ABC transporter permease [K15582]
ABZO31_21885: ABC transporter permease [K15582]
ABZO31_21865: ABC transporter ATP-binding protein [K15583]
ABZO31_21890: ABC transporter ATP-binding protein [K15583]
ABZO31_21870: dipeptide ABC transporter ATP-binding protein [K10823]
ABZO31_21895: dipeptide ABC transporter ATP-binding protein [K10823]
ABZO31_11750: ABC transporter substrate-binding protein [K25287]
ABZO31_18950: ABC transporter substrate-binding protein [K25287]
ABZO31_09260: iron-siderophore ABC transporter substrate-binding protein [K25286]
ABZO31_31960: iron-siderophore ABC transporter substrate-binding protein [K25286]
ABZO31_06580: iron chelate uptake ABC transporter family permease subunit [K23186]
ABZO31_31990: iron chelate uptake ABC transporter family permease subunit [K23186]
ABZO31_06575: iron chelate uptake ABC transporter family permease subunit [K23187]
ABZO31_31995: iron chelate uptake ABC transporter family permease subunit [K23187]
ABZO31_06570: ABC transporter ATP-binding protein [K23188; EC 7.2.2.17, 7.2.2.-]
ABZO31_14705: ABC transporter ATP-binding protein [K23188; EC 7.2.2.17, 7.2.2.-]
ABZO31_32000: ABC transporter ATP-binding protein [K23188; EC 7.2.2.17, 7.2.2.-]
ABZO31_31935: iron-siderophore ABC transporter substrate-binding protein [K23227]
ABZO31_31940: iron ABC transporter permease [K23228]
ABZO31_31930: ABC transporter ATP-binding protein [K10829; EC 7.2.2.16]
ABZO31_10250: metal ABC transporter substrate-binding protein [K09815]
ABZO31_10260: metal ABC transporter permease [K09816]
ABZO31_10255: metal ABC transporter ATP-binding protein [K09817; EC 7.2.2.20]
ABZO31_02440: energy-coupling factor ABC transporter substrate-binding protein [K02009]
ABZO31_02435: energy-coupling factor ABC transporter permease [K02007]
ABZO31_13495: energy-coupling factor ABC transporter permease [K02007]
cbiQ (ABZO31_02445): (GenBank) cobalt ECF transporter T component CbiQ [K02008]
cbiQ (ABZO31_13490): (GenBank) cobalt ECF transporter T component CbiQ [K02008]
ABZO31_02450: ATP-binding cassette domain-containing protein [K02006]
ABZO31_13485: ABC transporter ATP-binding protein [K02006]
ABZO31_10870: biotin transporter BioY [K03523]
ABZO31_09495: energy-coupling factor transporter transmembrane protein EcfT [K16785]
ABZO31_12525: ABC transporter permease [K09692]
ABZO31_28000: ABC transporter permease [K09692]
ABZO31_12530: ABC transporter ATP-binding protein [K09693; EC 7.5.2.4]
ABZO31_28005: ABC transporter ATP-binding protein [K09693; EC 7.5.2.4]
ABZO31_26900: ABC transporter permease [K09813]
ABZO31_26905: ABC transporter ATP-binding protein [K09814; EC 7.6.2.-]
ABZO31_09030: ABC transporter permease [K18233]
ABZO31_29125: ABC transporter permease [K18233]
ABZO31_09025: ATP-binding cassette domain-containing protein [K18232]
ABZO31_29120: ATP-binding cassette domain-containing protein [K18232]
ABZO31_11080: ABC transporter ATP-binding protein [K09810; EC 7.6.2.-]
ABZO31_29960: ABC transporter ATP-binding protein [K09810; EC 7.6.2.-]
ftsX (ABZO31_12460): (GenBank) permease-like cell division protein FtsX [K09811]
ftsE (ABZO31_12465): (GenBank) cell division ATP-binding protein FtsE [K09812]
ABZO31_13845: ABC transporter ATP-binding protein [K14698; EC 7.-.-.-]
ABZO31_13840: ABC transporter ATP-binding protein [K14699; EC 7.-.-.-]
ABZO31_10060: ABC transporter ATP-binding protein [K18887]
ABZO31_10065: ABC transporter ATP-binding protein [K18888]
cydD (ABZO31_16400): (GenBank) thiol reductant ABC exporter subunit CydD [K16014]
abc-f (ABZO31_17680): (GenBank) ribosomal protection-like ABC-F family protein [K18230]
abc-f (ABZO31_25165): (GenBank) ribosomal protection-like ABC-F family protein [K18230]
abc-f (ABZO31_31445): (GenBank) ribosomal protection-like ABC-F family protein [K18230]
